Clusters of the STRING functional association network
Organism: Nicotiana tabacum

Cyclin-dependent kinase inhibitor, plant, and Drug-mediated inhibition of CDK4/CDK6 activity: LOC107763075, LOC107764016, LOC107772708, LOC107774597, LOC107775242, LOC107778162, LOC107779576, LOC107780223, LOC107780939, LOC107781813, LOC107784510, LOC107786845, LOC107798021, LOC107800608, LOC107800762, LOC107804493, LOC107806001, LOC107810968, LOC107814553, LOC107815848, LOC107825520, LOC107826831, LOC107829247
Cyclin-dependent kinase inhibitor, plant, and Drug-mediated inhibition of CDK4/CDK6 activity: LOC107763075, LOC107764016, LOC107772708, LOC107774597, LOC107778162, LOC107779576, LOC107780223, LOC107786845, LOC107798021, LOC107800608, LOC107800762, LOC107804493, LOC107810968, LOC107814553, LOC107815848, LOC107825520, LOC107826831, LOC107829247
Protein kinase inhibitor, and Drug-mediated inhibition of CDK4/CDK6 activity: LOC107772708, LOC107774597, LOC107779576, LOC107780223, LOC107786845, LOC107798021, LOC107800608, LOC107800762, LOC107804493, LOC107810968, LOC107829247
Protein kinase inhibitor, and Drug-mediated inhibition of CDK4/CDK6 activity: LOC107774597, LOC107779576, LOC107780223, LOC107798021, LOC107800762, LOC107804493
Prefoldin complex: LOC107760743, LOC107763241, LOC107767812, LOC107774632, LOC107774899, LOC107777113, LOC107784305, LOC107788175, LOC107818779, LOC107822583, LOC107823456, LOC107828477
Cyclin P/U, and Drug-mediated inhibition of CDK4/CDK6 activity: LOC107775242, LOC107780939, LOC107781813, LOC107784510, LOC107806001
Mixed, incl. Plasmodesmata-mediated intercellular transport, and Lipase, GDSL, active site: LOC107761694, LOC107762323, LOC107770542, LOC107772394, LOC107776349, LOC107778174, LOC107778898, LOC107780885, LOC107789095, LOC107796881, LOC107797929, LOC107809668, LOC107812027, LOC107815342, LOC107818868, LOC107829847, MYB305
Mixed, incl. Plasmodesmata-mediated intercellular transport, and TIP41-like family: LOC107761694, LOC107762323, LOC107772394, LOC107778898, LOC107789095, LOC107796881, LOC107797929, LOC107812027, LOC107818868, LOC107829847, MYB305
SWEET sugar transporter, and Plasmodesmata-mediated intercellular transport: LOC107778898, LOC107789095, LOC107797929, LOC107818868, LOC107829847
Prefoldin subunit: LOC107774899, LOC107784305, LOC107818779, LOC107822583, LOC107823456
Mixed, incl. Single myb histone 1-6, and Cinnamic acid metabolic process: LOC107801067, LOC107763698, LOC107769639, LOC107770583, LOC107771353, LOC107772770, LOC107775088, LOC107776160, LOC107779686, LOC107782500, LOC107785600, LOC107787141, LOC107792117, LOC107792304, LOC107796763, LOC107797107, LOC107800049, LOC107804592, LOC107805484, LOC107806443, LOC107806848, LOC107812775, LOC107814914, LOC107826410, LOC107827424, LOC107828746, rsg
Mixed, incl. Single myb histone 1-6, and Osmosensory signaling pathway: LOC107769639, LOC107770583, LOC107775088, LOC107779686, LOC107782500, LOC107787141, LOC107792117, LOC107792304, LOC107796763, LOC107800049, LOC107804592, LOC107805484, LOC107814914, LOC107826410, LOC107827424, LOC107828746, rsg
Cinnamic acid metabolic process, and Sulfotransferase domain: LOC107770583, LOC107775088, LOC107779686, LOC107792304, LOC107804592, LOC107805484, LOC107814914
Osmosensory signaling pathway, and Single myb histone 1-6: LOC107782500, LOC107787141, LOC107800049, LOC107827424, LOC107828746, rsg
MYB-like transcription factor EOBI/EOBII-like, plant, and SWEET sugar transporter: LOC107801067, LOC107763698, LOC107771353, LOC107772770, LOC107776160, LOC107785600, LOC107797107, LOC107806443, LOC107806848, LOC107812775
Megasporogenesis, and MYB-like transcription factor EOBI/EOBII-like, plant: LOC107801067, LOC107763698, LOC107797107, LOC107806848, LOC107812775
Mixed, incl. Chitinase Cts1-like, and Glycoside hydrolase, family 19: LOC107760435, LOC107762121, LOC107763337, LOC107767005, LOC107767835, LOC107769018, LOC107771014, LOC107772283, LOC107777005, LOC107777518, LOC107777898, LOC107781091, LOC107781790, LOC107782452, LOC107784282, LOC107785260, LOC107788212, LOC107792382, LOC107792697, LOC107794325, LOC107795057, LOC107796023, LOC107797098, LOC107799420, LOC107799688, LOC107801019, LOC107804142, LOC107807601, LOC107809124, LOC107810806, LOC107813808, LOC107814743, LOC107814935, LOC107816748, LOC107818928, LOC107820008, LOC107821532, LOC107821994, LOC107823620, LOC107824319, LOC107825584, LOC107827249, LOC107829511, LOC107829934, LOC107830178, LOC107832522, CHIA_TOBAC, CHIB_TOBAC, B19, lbm4
Mixed, incl. Chitinase Cts1-like, and Glycosyl hydrolase family 81 N-terminal domain: LOC107762121, LOC107767005, LOC107767835, LOC107772283, LOC107777005, LOC107777518, LOC107777898, LOC107782452, LOC107784282, LOC107785260, LOC107788212, LOC107795057, LOC107796023, LOC107797098, LOC107799420, LOC107799688, LOC107801019, LOC107804142, LOC107807601, LOC107813808, LOC107814743, LOC107814935, LOC107816748, LOC107818928, LOC107824319, LOC107825584, LOC107829511, LOC107832522, CHIA_TOBAC, CHIB_TOBAC, B19
Chitinase Cts1-like, and Glycosyl hydrolase family 81 N-terminal domain: LOC107762121, LOC107772283, LOC107777005, LOC107799688, LOC107801019, LOC107804142, LOC107807601, LOC107813808, LOC107814935, LOC107824319, LOC107825584, CHIA_TOBAC, CHIB_TOBAC
Glycosyl hydrolase family 81 N-terminal domain, and Chitinase Cts1-like: LOC107799688, LOC107801019, LOC107807601, LOC107813808, LOC107824319, LOC107825584, CHIA_TOBAC
Prefoldin beta-like: LOC107767812, LOC107774632, LOC107777113, LOC107788175, LOC107828477
Mixed, incl. Glycoside hydrolase, family 19, and Positive regulation of auxin mediated signaling pathway: LOC107767835, LOC107777518, LOC107777898, LOC107784282, LOC107788212, LOC107795057, LOC107796023, LOC107797098, LOC107799420, LOC107814743, LOC107816748, LOC107818928, LOC107832522, B19
Positive regulation of auxin mediated signaling pathway, and Glycoside hydrolase, family 19: LOC107767835, LOC107784282, LOC107799420, LOC107814743, LOC107818928
Protein of unknown function (DUF568), and BZR family: LOC107777518, LOC107788212, LOC107795057, LOC107796023, LOC107832522
Mixed, incl. Histone H3-K36 demethylation, and C-20 gibberellin 2-beta-dioxygenase activity: LOC107763337, LOC107771014, LOC107781091, LOC107781790, LOC107792697, LOC107794325, LOC107809124, LOC107810806, LOC107820008, LOC107821532, LOC107821994, LOC107823620, LOC107829934, LOC107830178, lbm4
Mixed, incl. C-20 gibberellin 2-beta-dioxygenase activity, and Chitinase Cts1-like: LOC107781790, LOC107794325, LOC107810806, LOC107821532, LOC107821994, lbm4
Histone H3-K36 demethylation, and Gnk2-homologous domain: LOC107763337, LOC107809124, LOC107820008, LOC107823620, LOC107830178
Mixed, incl. Zinc finger, RING-H2-type, and G-box binding protein, multifunctional mosaic region: LOC107759418, LOC107761265, LOC107762209, LOC107766716, LOC107767069, LOC107769604, LOC107770056, LOC107771268, LOC107773880, LOC107775392, LOC107777395, LOC107777520, LOC107778763, LOC107779651, LOC107780902, LOC107789780, LOC107790392, LOC107796089, LOC107797380, LOC107797993, LOC107798035, LOC107803701, LOC107804994, LOC107805713, LOC107806855, LOC107806871, LOC107808107, LOC107809963, LOC107810564, LOC107811664, LOC107816024, LOC107817066, LOC107817339, LOC107822984, LOC107824143, LOC107825872, LOC107829625, LOC107830886, LOC107832572
Mixed, incl. Zinc finger, RING-H2-type, and G-box binding protein, multifunctional mosaic region: LOC107759418, LOC107761265, LOC107767069, LOC107770056, LOC107771268, LOC107777395, LOC107777520, LOC107780902, LOC107789780, LOC107796089, LOC107797380, LOC107797993, LOC107798035, LOC107805713, LOC107806871, LOC107808107, LOC107809963, LOC107810564, LOC107811664, LOC107816024, LOC107817066, LOC107822984, LOC107824143, LOC107825872, LOC107829625
Mixed, incl. Pentatricopeptide repeat-containing protein At1g15510-like, and Disordered region downstream of MFMR: LOC107759418, LOC107771268, LOC107777395, LOC107780902, LOC107789780, LOC107796089, LOC107797993, LOC107805713, LOC107808107, LOC107816024, LOC107817066, LOC107829625
Mixed, incl. EamA-like transporter family: LOC107771268, LOC107789780, LOC107797993, LOC107808107, LOC107817066
Glycosyl hydrolase family 81, C-terminal domain, and G-box binding protein, multifunctional mosaic region: LOC107761265, LOC107777520, LOC107797380, LOC107806871, LOC107809963, LOC107811664
Mixed, incl. MYB-like transcription factor EOBI/EOBII-like, plant, and Zinc finger, RING-H2-type: LOC107762209, LOC107766716, LOC107769604, LOC107773880, LOC107775392, LOC107778763, LOC107779651, LOC107790392, LOC107803701, LOC107804994, LOC107806855, LOC107817339, LOC107830886, LOC107832572
Mixed, incl. MYB-like transcription factor EOBI/EOBII-like, plant, and Regulation of stomatal movement: LOC107762209, LOC107769604, LOC107773880, LOC107806855, LOC107830886, LOC107832572
Zinc finger, RING-H2-type, and MYB-like transcription factor EOBI/EOBII-like, plant: LOC107766716, LOC107778763, LOC107790392, LOC107803701, LOC107804994, LOC107817339
Mixed, incl. A20-like zinc finger, and Phospholipid-translocating ATPase N-terminal: LOC107761072, LOC107763883, LOC107766750, LOC107770951, LOC107776098, LOC107776309, LOC107776511, LOC107777607, LOC107778286, LOC107778392, LOC107778722, LOC107778892, LOC107779557, LOC107784095, LOC107785295, LOC107786808, LOC107787903, LOC107788969, LOC107789534, LOC107792049, LOC107793745, LOC107798955, LOC107800057, LOC107802345, LOC107802719, LOC107803820, LOC107803819, LOC107804543, LOC107808413, LOC107808624, LOC107808871, LOC107810578, LOC107811470, LOC107811648, LOC107812965, LOC107813634, LOC107813940, LOC107814533, LOC107815337, LOC107819537, LOC107820295, LOC107821473, LOC107822217, LOC107828752, LOC107829713, LOC107829960, LOC107831051, LOC107832417
Mixed, incl. A20-like zinc finger, and Unconventional myosin complex: LOC107761072, LOC107763883, LOC107770951, LOC107776098, LOC107776309, LOC107776511, LOC107777607, LOC107778286, LOC107778722, LOC107778892, LOC107779557, LOC107784095, LOC107785295, LOC107786808, LOC107787903, LOC107788969, LOC107789534, LOC107792049, LOC107793745, LOC107798955, LOC107802345, LOC107803820, LOC107803819, LOC107804543, LOC107808413, LOC107808624, LOC107808871, LOC107811470, LOC107811648, LOC107812965, LOC107813634, LOC107813940, LOC107814533, LOC107815337, LOC107819537, LOC107820295, LOC107821473, LOC107822217, LOC107828752, LOC107829713, LOC107829960, LOC107831051, LOC107832417
Mixed, incl. A20-like zinc finger, and Unconventional myosin complex: LOC107761072, LOC107763883, LOC107770951, LOC107776098, LOC107776309, LOC107776511, LOC107777607, LOC107778286, LOC107778722, LOC107778892, LOC107779557, LOC107784095, LOC107785295, LOC107787903, LOC107788969, LOC107789534, LOC107792049, LOC107793745, LOC107798955, LOC107802345, LOC107803820, LOC107803819, LOC107808413, LOC107808624, LOC107808871, LOC107811470, LOC107811648, LOC107812965, LOC107813940, LOC107814533, LOC107815337, LOC107820295, LOC107821473, LOC107822217, LOC107829713, LOC107829960, LOC107831051, LOC107832417
Mostly uncharacterized, incl. A20-like zinc finger, and Unconventional myosin complex: LOC107761072, LOC107763883, LOC107776098, LOC107776309, LOC107776511, LOC107777607, LOC107778286, LOC107778722, LOC107778892, LOC107779557, LOC107784095, LOC107785295, LOC107787903, LOC107788969, LOC107792049, LOC107793745, LOC107798955, LOC107802345, LOC107808413, LOC107808624, LOC107808871, LOC107811470, LOC107811648, LOC107812965, LOC107813940, LOC107814533, LOC107815337, LOC107820295, LOC107821473, LOC107822217, LOC107829960, LOC107831051, LOC107832417
Mostly uncharacterized, incl. Unconventional myosin complex, and Microtubule-associated kinase-like protein RUNKEL: LOC107761072, LOC107763883, LOC107776098, LOC107776309, LOC107776511, LOC107777607, LOC107778286, LOC107778722, LOC107779557, LOC107784095, LOC107785295, LOC107788969, LOC107792049, LOC107793745, LOC107798955, LOC107802345, LOC107808624, LOC107808871, LOC107811648, LOC107812965, LOC107813940, LOC107815337, LOC107820295, LOC107821473, LOC107822217, LOC107829960, LOC107831051, LOC107832417
